Pathway: Chloroalkane and chloroalkene degradation - Nitrosococcus watsonii
KEGG pathway nwa00625
Organism: Nitrosococcus watsonii (Prokaryotes > Bacteria > other Gammaproteobacteria > Nitrosococcus)
Derived from the reference map by orthology, which does not show that the pathway is active here.
Class: Metabolism > Xenobiotics biodegradation and metabolism

[Reactions]
- Chloroacetaldehyde => Chloroacetic acid. Chloroacetaldehyde + NAD+ + H2O <=> Chloroacetic acid + NADH + H+ (R05286, EC 1.2.1.3). Catalysed by aldehyde dehydrogenase (NAD+): Nwat_0513, Nwat_1262, Nwat_1444.
- trans-3-Chloro-2-propene-1-ol => trans-3-Chloroallyl aldehyde. trans-3-Chloro-2-propene-1-ol + NAD+ <=> trans-3-Chloroallyl aldehyde + NADH + H+ (R05233, EC 1.1.1.1). Catalysed by S-(hydroxymethyl)glutathione dehydrogenase / alcohol dehydrogenase: Nwat_1687.
- trans-3-Chloroallyl aldehyde => trans-3-Chloroacrylic acid. trans-3-Chloroallyl aldehyde + H2O <=> trans-3-Chloroacrylic acid + 2 H+ (R05237, EC 1.2.1.3). Catalysed by aldehyde dehydrogenase (NAD+): Nwat_0513, Nwat_1262, Nwat_1444.
- cis-3-Chloro-2-propene-1-ol => cis-3-Chloroallyl aldehyde. cis-3-Chloro-2-propene-1-ol + NAD+ <=> cis-3-Chloroallyl aldehyde + NADH + H+ (R05234, EC 1.1.1.1). Catalysed by S-(hydroxymethyl)glutathione dehydrogenase / alcohol dehydrogenase: Nwat_1687.
- cis-3-Chloroallyl aldehyde => cis-3-Chloroacrylic acid. cis-3-Chloroallyl aldehyde + H2O <=> cis-3-Chloroacrylic acid + 2 H+ (R05238, EC 1.2.1.3). Catalysed by aldehyde dehydrogenase (NAD+): Nwat_0513, Nwat_1262, Nwat_1444.
